# Sopen11g017570 targets (part 1 of 2)

Organism: Solanum pennellii
Source: PlantRegMap
Method: promoter scan with the factor's binding motif, no further support

Genes with the motif in their promoter (3310):
Sopen07g022490, Sopen07g013150, Sopen08g004010, Sopen02g031790, Sopen07g033430, Sopen02g009480, Sopen07g006960, Sopen09g020040, Sopen03g013170, Sopen10g013280, Sopen03g017800, Sopen03g016680, Sopen06g035270, Sopen09g015520, Sopen01g008150, Sopen10g004910, Sopen03g014370, Sopen12g013770, Sopen10g018660, Sopen08g005110, Sopen05g003000, Sopen08g031300, Sopen07g012960, Sopen08g019200, Sopen12g009140,
Sopen06g034480, Sopen00g002320, Sopen07g011550, Sopen06g021350, Sopen10g010580, Sopen03g039010, Sopen11g022500, Sopen01g008840, Sopen06g024090, Sopen08g008800, Sopen04g036590, Sopen04g001780, Sopen08g025990, Sopen09g004410, Sopen03g038270, Sopen12g011780, Sopen01g050320, Sopen00g006110, Sopen12g014850, Sopen08g012920, Sopen01g030180, Sopen10g032710, Sopen06g028590, Sopen10g015510, Sopen08g005040,
Sopen12g002470, Sopen09g014290, Sopen01g024310, Sopen10g031760, Sopen09g012540, Sopen07g016330, Sopen01g049920, Sopen04g021200, Sopen09g025170, Sopen05g031120, Sopen01g030760, Sopen01g033100, Sopen12g020730, Sopen12g033220, Sopen12g033470, Sopen04g013740, Sopen09g025230, Sopen05g012040, Sopen04g021180, Sopen04g011220, Sopen08g022940, Sopen01g002260, Sopen12g017130, Sopen07g025530, Sopen09g008950,
Sopen06g029400, Sopen11g010580, Sopen10g022900, Sopen05g024530, Sopen08g014120, Sopen11g004720, Sopen06g031460, Sopen02g019360, Sopen01g002950, Sopen05g029800, Sopen00g002270, Sopen01g047310, Sopen02g035130, Sopen07g017460, Sopen12g014630, Sopen11g028160, Sopen10g024710, Sopen08g008680, Sopen11g017230, Sopen06g035870, Sopen04g017870, Sopen07g029430, Sopen09g028780, Sopen09g014780, Sopen12g028130,
Sopen10g027570, Sopen01g026780, Sopen01g032880, Sopen01g009230, Sopen07g010150, Sopen12g010120, Sopen09g012040, Sopen02g002560, Sopen03g010640, Sopen00g005750, Sopen08g021940, Sopen00g007570, Sopen04g019460, Sopen06g015030, Sopen07g007970, Sopen12g007970, Sopen09g024480, Sopen05g022900, Sopen07g032750, Sopen12g013940, Sopen11g001300, Sopen03g027760, Sopen06g012510, Sopen06g012770, Sopen10g012040,
Sopen05g005990, Sopen11g017400, Sopen06g002790, Sopen08g017200, Sopen09g024750, Sopen10g019820, Sopen09g034010, Sopen10g017120, Sopen12g010810, Sopen06g007860, Sopen06g021750, Sopen00g001160, Sopen08g027370, Sopen10g035210, Sopen11g017970, Sopen02g032050, Sopen05g001870, Sopen09g032810, Sopen10g023550, Sopen05g018700, Sopen05g021550, Sopen00g006870, Sopen01g020550, Sopen12g028850, Sopen06g014810,
Sopen10g012280, Sopen09g012510, Sopen01g021210, Sopen05g017240, Sopen05g021970, Sopen01g048580, Sopen10g001890, Sopen12g016890, Sopen07g027660, Sopen03g018460, Sopen09g031970, Sopen10g013110, Sopen06g010040, Sopen05g017080, Sopen10g005690, Sopen06g017700, Sopen08g011340, Sopen10g007430, Sopen08g008480, Sopen08g024410, Sopen11g010750, Sopen00g008950, Sopen10g031730, Sopen06g002500, Sopen06g005260,
Sopen09g020800, Sopen10g029840, Sopen06g012480, Sopen10g001250, Sopen09g025670, Sopen05g017740, Sopen12g008130, Sopen05g018530, Sopen08g026010, Sopen06g030840, Sopen03g025340, Sopen07g017080, Sopen06g013340, Sopen10g010260, Sopen11g014840, Sopen09g035260, Sopen08g009870, Sopen12g033260, Sopen08g026040, Sopen00g001860, Sopen10g014420, Sopen02g014570, Sopen04g008670, Sopen07g005670, Sopen03g003010,
Sopen10g007450, Sopen02g009940, Sopen02g009370, Sopen07g007460, Sopen01g002010, Sopen09g012640, Sopen12g013300, Sopen04g016250, Sopen06g024880, Sopen09g013800, Sopen07g025090, Sopen00g014400, Sopen03g017600, Sopen01g042990, Sopen03g028110, Sopen02g036470, Sopen05g001800, Sopen09g005400, Sopen11g016720, Sopen12g025200, Sopen02g013290, Sopen09g015580, Sopen04g014200, Sopen08g021000, Sopen07g008680,
Sopen10g003220, Sopen01g020230, Sopen10g025350, Sopen10g008810, Sopen04g027300, Sopen06g003340, Sopen01g020960, Sopen11g024100, Sopen07g013310, Sopen02g001160, Sopen12g031820, Sopen06g008340, Sopen11g018370, Sopen04g018950, Sopen05g008330, Sopen07g034390, Sopen07g017990, Sopen10g033180, Sopen11g014160, Sopen07g025540, Sopen12g029640, Sopen07g022520, Sopen10g013180, Sopen01g009400, Sopen11g014180,
Sopen06g024690, Sopen09g026250, Sopen09g024490, Sopen00g007130, Sopen10g035240, Sopen12g015510, Sopen01g001490, Sopen01g029160, Sopen00g002770, Sopen00g010430, Sopen06g009870, Sopen03g029820, Sopen00g004620, Sopen03g030520, Sopen11g017090, Sopen01g030880, Sopen04g027420, Sopen12g024630, Sopen10g022420, Sopen05g026720, Sopen10g027800, Sopen07g002340, Sopen05g017360, Sopen00g013150, Sopen06g020150,
Sopen11g008980, Sopen11g023230, Sopen12g034030, Sopen00g001030, Sopen10g019660, Sopen02g010720, Sopen02g025770, Sopen03g036880, Sopen02g010850, Sopen02g030210, Sopen04g030120, Sopen10g019190, Sopen04g001040, Sopen06g015210, Sopen02g025900, Sopen00g008260, Sopen06g012380, Sopen04g015430, Sopen07g008030, Sopen05g024930, Sopen12g011390, Sopen03g011370, Sopen12g015640, Sopen05g020130, Sopen03g030160,
Sopen02g015810, Sopen07g004050, Sopen07g009530, Sopen03g007690, Sopen10g009380, Sopen02g016420, Sopen01g048340, Sopen03g038400, Sopen10g023780, Sopen04g007520, Sopen12g005420, Sopen12g022260, Sopen07g024080, Sopen07g027530, Sopen03g007520, Sopen12g032600, Sopen12g025890, Sopen10g034480, Sopen08g005670, Sopen07g019710, Sopen01g019190, Sopen00g008860, Sopen02g036600, Sopen12g015400, Sopen11g016430,
Sopen08g015790, Sopen09g009830, Sopen09g008460, Sopen02g009090, Sopen01g022180, Sopen11g013460, Sopen03g010920, Sopen03g002470, Sopen04g036100, Sopen04g030880, Sopen05g016230, Sopen04g027830, Sopen07g034730, Sopen08g016310, Sopen00g014030, Sopen03g016800, Sopen07g009520, Sopen00g001260, Sopen03g012190, Sopen05g007310, Sopen10g001470, Sopen08g029360, Sopen01g025550, Sopen03g020640, Sopen03g014310,
Sopen02g032350, Sopen09g004770, Sopen06g013550, Sopen03g024840, Sopen02g002580, Sopen12g031320, Sopen04g032270, Sopen00g012000, Sopen07g033340, Sopen02g013690, Sopen08g008550, Sopen05g019750, Sopen11g013190, Sopen01g009180, Sopen11g016620, Sopen02g036890, Sopen07g003180, Sopen11g004570, Sopen02g025390, Sopen04g024450, Sopen10g014790, Sopen03g031870, Sopen09g010670, Sopen12g027590, Sopen08g009550,
Sopen07g001370, Sopen10g027730, Sopen10g024340, Sopen09g013030, Sopen11g001100, Sopen06g025660, Sopen10g014890, Sopen08g030490, Sopen06g033390, Sopen01g051270, Sopen08g021130, Sopen03g002690, Sopen09g018200, Sopen04g025030, Sopen01g006650, Sopen08g004850, Sopen07g025250, Sopen04g007940, Sopen01g052190, Sopen06g002200, Sopen02g002980, Sopen01g050920, Sopen04g014900, Sopen08g012760, Sopen08g030380,
Sopen06g007430, Sopen10g024610, Sopen07g029680, Sopen07g006670, Sopen02g027060, Sopen07g007830, Sopen04g015640, Sopen01g021150, Sopen00g002490, Sopen04g012740, Sopen02g001970, Sopen09g018740, Sopen12g032070, Sopen07g031720, Sopen04g022280, Sopen02g006110, Sopen01g003780, Sopen06g032590, Sopen09g022540, Sopen01g042690, Sopen12g008810, Sopen11g022700, Sopen04g032080, Sopen03g015840, Sopen09g007870,
Sopen10g016560, Sopen05g011160, Sopen06g020060, Sopen07g007220, Sopen06g012190, Sopen09g017980, Sopen06g016970, Sopen04g021110, Sopen10g025310, Sopen11g029970, Sopen04g013620, Sopen07g026460, Sopen05g034690, Sopen12g005830, Sopen02g007910, Sopen06g021720, Sopen01g025670, Sopen05g022550, Sopen08g013760, Sopen01g032560, Sopen05g006160, Sopen11g028620, Sopen04g030330, Sopen05g017440, Sopen03g033410,
Sopen09g016510, Sopen02g026960, Sopen03g015720, Sopen07g033690, Sopen01g001820, Sopen05g020450, Sopen10g006300, Sopen06g005380, Sopen08g025140, Sopen04g027310, Sopen04g033020, Sopen10g009820, Sopen04g035060, Sopen10g015230, Sopen08g010820, Sopen10g007940, Sopen02g017920, Sopen02g026990, Sopen10g017870, Sopen02g004210, Sopen09g010150, Sopen04g012800, Sopen04g016560, Sopen03g041780, Sopen01g010250,
Sopen06g019650, Sopen05g010310, Sopen09g034940, Sopen02g014310, Sopen09g016380, Sopen05g002990, Sopen01g039550, Sopen05g025530, Sopen02g005960, Sopen02g002290, Sopen05g018290, Sopen04g023870, Sopen09g027050, Sopen10g002440, Sopen06g025280, Sopen07g026220, Sopen12g002950, Sopen04g003600, Sopen06g008860, Sopen00g013600, Sopen00g014350, Sopen01g050230, Sopen08g013250, Sopen02g019300, Sopen04g035980,
Sopen12g004250, Sopen10g026990, Sopen06g029090, Sopen01g034000, Sopen08g008030, Sopen05g026240, Sopen01g042380, Sopen06g033920, Sopen03g033370, Sopen02g031080, Sopen11g029000, Sopen10g014740, Sopen11g020740, Sopen00g001780, Sopen06g001210, Sopen10g008820, Sopen07g017420, Sopen05g020970, Sopen04g010340, Sopen12g014860, Sopen06g003280, Sopen06g019300, Sopen01g050810, Sopen01g017790, Sopen01g003170,
Sopen05g015570, Sopen04g028320, Sopen08g021060, Sopen01g011830, Sopen07g007130, Sopen07g021400, Sopen09g032550, Sopen03g030050, Sopen11g014430, Sopen04g028360, Sopen05g002550, Sopen02g020570, Sopen12g031380, Sopen12g002650, Sopen01g028140, Sopen03g002320, Sopen01g003800, Sopen06g018330, Sopen01g010970, Sopen02g032970, Sopen01g008090, Sopen05g025240, Sopen03g037440, Sopen09g034350, Sopen01g002980,
Sopen04g001850, Sopen03g014430, Sopen04g028720, Sopen01g014500, Sopen04g030150, Sopen09g032070, Sopen11g016560, Sopen03g038940, Sopen04g030260, Sopen01g027720, Sopen11g002610, Sopen08g017040, Sopen03g016130, Sopen08g005690, Sopen03g011450, Sopen12g010790, Sopen01g035480, Sopen05g029090, Sopen01g029940, Sopen11g021190, Sopen00g001040, Sopen01g051750, Sopen06g020610, Sopen09g017300, Sopen04g012390,
Sopen12g010030, Sopen09g026070, Sopen07g021610, Sopen02g026850, Sopen04g034960, Sopen04g016400, Sopen01g028150, Sopen03g004580, Sopen10g021060, Sopen01g013260, Sopen09g005360, Sopen11g006290, Sopen00g014260, Sopen02g022650, Sopen01g049650, Sopen12g025300, Sopen10g014070, Sopen01g019380, Sopen07g034740, Sopen11g005610, Sopen10g012660, Sopen11g003800, Sopen06g001560, Sopen12g024850, Sopen06g006100,
Sopen07g012710, Sopen01g043200, Sopen03g015070, Sopen03g006940, Sopen01g037280, Sopen09g026180, Sopen02g030930, Sopen05g007260, Sopen06g015040, Sopen05g033280, Sopen11g018770, Sopen04g010800, Sopen07g023700, Sopen04g009130, Sopen05g027180, Sopen03g007060, Sopen11g006210, Sopen05g017130, Sopen06g022440, Sopen05g021590, Sopen11g025760, Sopen01g021350, Sopen09g001450, Sopen04g005390, Sopen01g030540,
Sopen07g018880, Sopen10g022460, Sopen04g027130, Sopen05g010890, Sopen01g003580, Sopen12g002900, Sopen01g034420, Sopen12g004370, Sopen11g015660, Sopen07g007610, Sopen05g017940, Sopen02g024180, Sopen06g026690, Sopen01g022660, Sopen07g033490, Sopen02g015550, Sopen11g027590, Sopen01g012930, Sopen00g002330, Sopen04g028990, Sopen01g015830, Sopen02g017740, Sopen01g043290, Sopen04g021130, Sopen03g014130,
Sopen07g012820, Sopen02g036170, Sopen06g008290, Sopen05g026760, Sopen07g005740, Sopen10g004430, Sopen02g013750, Sopen07g006590, Sopen01g026960, Sopen03g027070, Sopen01g004380, Sopen00g007050, Sopen10g020060, Sopen08g030890, Sopen07g017200, Sopen02g028280, Sopen07g022560, Sopen09g020460, Sopen05g033240, Sopen02g029910, Sopen10g023840, Sopen09g025090, Sopen09g006570, Sopen10g010130, Sopen09g013430,
Sopen02g004760, Sopen04g002040, Sopen03g005590, Sopen01g009210, Sopen08g030880, Sopen09g030440, Sopen04g009020, Sopen06g027310, Sopen10g006130, Sopen08g003120, Sopen07g006100, Sopen10g023250, Sopen02g014560, Sopen03g032440, Sopen05g029830, Sopen04g008200, Sopen12g034150, Sopen05g004510, Sopen09g007080, Sopen08g014650, Sopen01g030660, Sopen07g015770, Sopen11g025590, Sopen07g023190, Sopen01g022780,
Sopen04g010720, Sopen03g015240, Sopen10g033660, Sopen05g004590, Sopen12g012360, Sopen01g028780, Sopen07g029720, Sopen08g030470, Sopen11g001110, Sopen07g032020, Sopen01g008290, Sopen04g011860, Sopen03g037370, Sopen07g024570, Sopen04g016340, Sopen08g011530, Sopen09g035910, Sopen03g039800, Sopen12g028790, Sopen12g010700, Sopen05g021120, Sopen00g008600, Sopen02g008280, Sopen04g024990, Sopen04g020040,
Sopen00g010420, Sopen09g025820, Sopen05g021710, Sopen04g031540, Sopen03g030300, Sopen04g001290, Sopen02g005280, Sopen01g011840, Sopen12g018840, Sopen05g008580, Sopen11g023010, Sopen05g020330, Sopen07g009750, Sopen06g009420, Sopen04g005020, Sopen08g003050, Sopen03g018170, Sopen07g032000, Sopen03g031490, Sopen09g029210, Sopen12g027940, Sopen05g008320, Sopen05g012670, Sopen05g028880, Sopen04g005100,
Sopen04g008330, Sopen12g031690, Sopen10g003970, Sopen10g024030, Sopen08g029650, Sopen10g010320, Sopen11g016510, Sopen01g041490, Sopen10g034860, Sopen12g033130, Sopen01g051210, Sopen07g011070, Sopen08g017230, Sopen02g021340, Sopen09g003740, Sopen03g029940, Sopen12g023830, Sopen06g010620, Sopen06g004890, Sopen09g027020, Sopen10g002240, Sopen00g008910, Sopen08g001050, Sopen08g013420, Sopen05g026990,
Sopen07g016350, Sopen00g002220, Sopen05g023270, Sopen02g020660, Sopen06g002590, Sopen05g024620, Sopen05g002910, Sopen08g028640, Sopen01g043850, Sopen04g019880, Sopen02g006340, Sopen04g015220, Sopen11g008910, Sopen05g024670, Sopen03g014670, Sopen11g019390, Sopen11g015770, Sopen01g009140, Sopen04g008590, Sopen02g001950, Sopen06g026400, Sopen05g004300, Sopen11g015390, Sopen01g026300, Sopen02g038450,
Sopen09g004040, Sopen12g004190, Sopen11g016760, Sopen08g019660, Sopen03g039840, Sopen12g016040, Sopen11g011670, Sopen07g009680, Sopen11g024080, Sopen00g005700, Sopen11g014330, Sopen08g002640, Sopen07g008740, Sopen02g026790, Sopen00g008170, Sopen03g021170, Sopen02g019790, Sopen01g050910, Sopen12g015460, Sopen09g034340, Sopen10g033880, Sopen09g020370, Sopen02g033150, Sopen06g007150, Sopen04g011140,
Sopen02g016080, Sopen10g006700, Sopen08g018460, Sopen09g027510, Sopen06g008300, Sopen03g032970, Sopen01g043760, Sopen01g003310, Sopen03g030100, Sopen08g010750, Sopen11g020910, Sopen09g021690, Sopen01g049380, Sopen10g016590, Sopen10g030980, Sopen02g003630, Sopen01g042400, Sopen07g009550, Sopen09g019150, Sopen10g029960, Sopen07g009480, Sopen05g034600, Sopen08g002110, Sopen01g035140, Sopen06g007520,
Sopen11g016770, Sopen02g001330, Sopen11g020690, Sopen09g001590, Sopen10g025020, Sopen11g028280, Sopen06g024730, Sopen11g025310, Sopen00g001750, Sopen11g012880, Sopen10g026300, Sopen06g006840, Sopen05g004030, Sopen05g012300, Sopen09g003150, Sopen03g004560, Sopen03g040140, Sopen12g017720, Sopen04g017790, Sopen01g016310, Sopen04g034060, Sopen12g017240, Sopen02g013080, Sopen08g031310, Sopen03g011480,
Sopen03g038640, Sopen10g030000, Sopen04g017940, Sopen03g026990, Sopen02g017860, Sopen06g030580, Sopen00g014220, Sopen03g037220, Sopen06g007490, Sopen08g010330, Sopen02g010140, Sopen03g015080, Sopen12g031920, Sopen01g003430, Sopen11g023100, Sopen06g010090, Sopen06g013370, Sopen10g021910, Sopen11g005600, Sopen09g010500, Sopen06g013050, Sopen00g001410, Sopen04g027960, Sopen07g034820, Sopen07g009380,
Sopen08g022110, Sopen05g019710, Sopen12g017300, Sopen04g016220, Sopen11g023040, Sopen10g027770, Sopen10g027460, Sopen11g027560, Sopen03g018530, Sopen03g004500, Sopen06g008700, Sopen00g012840, Sopen05g017250, Sopen10g018510, Sopen09g020270, Sopen10g033110, Sopen09g011410, Sopen03g034900, Sopen01g005120, Sopen09g019540, Sopen10g022100, Sopen12g018400, Sopen07g009700, Sopen01g050650, Sopen09g006080,
Sopen04g025110, Sopen02g007390, Sopen04g002710, Sopen05g028580, Sopen12g017210, Sopen10g006820, Sopen12g033800, Sopen07g013460, Sopen05g015780, Sopen03g010900, Sopen09g027030, Sopen07g034310, Sopen03g007220, Sopen01g036060, Sopen03g041140, Sopen11g015470, Sopen06g029660, Sopen03g040020, Sopen03g003410, Sopen03g020910, Sopen12g029610, Sopen00g012660, Sopen03g004510, Sopen01g030330, Sopen10g018880,
Sopen04g010020, Sopen00g004130, Sopen11g004560, Sopen00g012500, Sopen03g004280, Sopen09g005190, Sopen03g018820, Sopen01g011120, Sopen01g009090, Sopen09g023150, Sopen02g022360, Sopen07g006410, Sopen06g010220, Sopen03g015780, Sopen09g025290, Sopen12g013630, Sopen00g001870, Sopen07g032900, Sopen12g019700, Sopen00g002300, Sopen02g014810, Sopen08g017290, Sopen01g020710, Sopen09g012180, Sopen03g019760,
Sopen03g017190, Sopen10g025340, Sopen10g009210, Sopen05g012210, Sopen11g007460, Sopen03g041250, Sopen02g018260, Sopen03g015260, Sopen01g029550, Sopen09g028380, Sopen11g008140, Sopen00g004830, Sopen03g019770, Sopen01g029630, Sopen07g019840, Sopen01g029980, Sopen03g038670, Sopen06g034190, Sopen03g034490, Sopen10g016950, Sopen02g026750, Sopen10g034430, Sopen12g011530, Sopen07g028140, Sopen01g014610,
Sopen09g028170, Sopen01g031460, Sopen03g009990, Sopen02g004040, Sopen06g009020, Sopen01g004640, Sopen12g005270, Sopen12g025510, Sopen02g017510, Sopen05g010620, Sopen04g032010, Sopen04g013150, Sopen09g022560, Sopen02g012110, Sopen03g023210, Sopen03g025210, Sopen09g001440, Sopen02g016980, Sopen11g003160, Sopen06g004180, Sopen02g030660, Sopen10g030490, Sopen07g030480, Sopen10g024210, Sopen03g027930,
Sopen09g007540, Sopen05g002500, Sopen10g032350, Sopen05g015590, Sopen01g040490, Sopen11g029590, Sopen02g016030, Sopen07g019360, Sopen02g030670, Sopen08g017760, Sopen05g017930, Sopen04g013690, Sopen05g034610, Sopen01g013120, Sopen01g047790, Sopen07g032380, Sopen02g025630, Sopen05g007680, Sopen08g019300, Sopen09g023780, Sopen06g010260, Sopen03g037480, Sopen07g009870, Sopen02g024090, Sopen08g004390,
Sopen08g003920, Sopen02g033260, Sopen03g034890, Sopen12g034140, Sopen01g022310, Sopen05g011240, Sopen07g019420, Sopen02g030470, Sopen08g015510, Sopen03g032730, Sopen11g030900, Sopen01g053920, Sopen05g015360, Sopen05g010600, Sopen10g007460, Sopen06g025390, Sopen09g015230, Sopen01g037630, Sopen07g003740, Sopen11g010320, Sopen09g034730, Sopen05g022630, Sopen02g006240, Sopen04g011990, Sopen08g014530,
Sopen11g028930, Sopen12g012750, Sopen10g012410, Sopen10g004790, Sopen01g022240, Sopen10g007360, Sopen10g014680, Sopen12g029790, Sopen03g037560, Sopen04g004600, Sopen05g033060, Sopen01g023700, Sopen10g026970, Sopen07g029150, Sopen12g008400, Sopen06g033860, Sopen08g028350, Sopen03g018600, Sopen05g027080, Sopen00g014120, Sopen09g018420, Sopen01g026350, Sopen07g015730, Sopen12g011170, Sopen02g014750,
Sopen12g003330, Sopen06g025290, Sopen03g012260, Sopen10g020960, Sopen02g017260, Sopen07g022150, Sopen05g001600, Sopen03g008190, Sopen06g002570, Sopen04g005430, Sopen08g016690, Sopen01g011340, Sopen08g012040, Sopen04g010600, Sopen07g013040, Sopen08g004020, Sopen10g035430, Sopen12g017770, Sopen01g009900, Sopen01g039690, Sopen00g002110, Sopen01g009660, Sopen07g008160, Sopen05g017560, Sopen07g005760,
Sopen05g017870, Sopen07g007110, Sopen03g037310, Sopen08g012320, Sopen04g020420, Sopen11g007430, Sopen02g016500, Sopen12g022890, Sopen08g002620, Sopen01g036450, Sopen09g014190, Sopen11g009450, Sopen04g029320, Sopen04g035650, Sopen02g005410, Sopen08g024080, Sopen08g014200, Sopen11g022600, Sopen01g028530, Sopen12g033300, Sopen06g025070, Sopen04g023740, Sopen04g023020, Sopen03g021180, Sopen11g007640,
Sopen03g035890, Sopen10g017240, Sopen02g020510, Sopen01g026230, Sopen12g030290, Sopen09g019400, Sopen06g005230, Sopen09g013090, Sopen01g001900, Sopen10g018500, Sopen11g002430, Sopen12g020300, Sopen09g028970, Sopen07g013430, Sopen01g044510, Sopen02g023590, Sopen11g015270, Sopen12g003240, Sopen04g001280, Sopen09g025970, Sopen09g008820, Sopen10g020580, Sopen08g006920, Sopen05g028140, Sopen02g018650,
Sopen12g028010, Sopen05g002860, Sopen05g010960, Sopen04g001640, Sopen07g011690, Sopen06g030390, Sopen12g011880, Sopen03g009220, Sopen02g004160, Sopen06g014840, Sopen08g010040, Sopen02g014390, Sopen10g003680, Sopen02g014050, Sopen11g025800, Sopen10g002330, Sopen07g025100, Sopen00g004530, Sopen07g012020, Sopen03g017980, Sopen03g003900, Sopen01g039750, Sopen05g013000, Sopen08g014000, Sopen03g027750,
Sopen01g015180, Sopen10g030140, Sopen00g006340, Sopen05g029470, Sopen07g025190, Sopen01g007210, Sopen11g017150, Sopen07g012190, Sopen11g027420, Sopen04g027670, Sopen07g017440, Sopen01g032620, Sopen11g027850, Sopen05g022030, Sopen01g037450, Sopen12g015970, Sopen09g025870, Sopen08g007630, Sopen02g028120, Sopen02g007680, Sopen07g017700, Sopen04g009010, Sopen08g028110, Sopen10g005140, Sopen01g004150,
Sopen06g030460, Sopen02g001020, Sopen05g019600, Sopen09g014900, Sopen10g015940, Sopen01g048440, Sopen09g029850, Sopen11g022620, Sopen01g047990, Sopen04g016140, Sopen11g005090, Sopen06g032050, Sopen10g020660, Sopen01g020830, Sopen12g011710, Sopen07g021980, Sopen07g021490, Sopen12g007690, Sopen06g034670, Sopen12g025380, Sopen02g034310, Sopen00g002060, Sopen06g015280, Sopen12g012160, Sopen07g015090,
Sopen04g003850, Sopen08g004870, Sopen07g033970, Sopen10g017900, Sopen08g019340, Sopen03g019510, Sopen02g029040, Sopen07g022550, Sopen06g034490, Sopen05g005370, Sopen06g013970, Sopen11g015760, Sopen11g012510, Sopen01g051260, Sopen04g029680, Sopen03g013700, Sopen06g010920, Sopen04g011820, Sopen07g023670, Sopen05g027510, Sopen00g010600, Sopen07g016060, Sopen02g038810, Sopen04g024410, Sopen09g028340,
Sopen11g016710, Sopen04g023640, Sopen01g018890, Sopen04g035050, Sopen06g034690, Sopen09g014350, Sopen03g034570, Sopen10g021710, Sopen10g035070, Sopen05g021670, Sopen04g004300, Sopen12g011760, Sopen03g008470, Sopen02g010930, Sopen06g015380, Sopen08g027810, Sopen06g014340, Sopen10g033800, Sopen10g029270, Sopen00g001430, Sopen04g021190, Sopen04g003870, Sopen07g010480, Sopen01g042390, Sopen00g004080,
Sopen02g034350, Sopen00g007370, Sopen09g023620, Sopen02g011020, Sopen09g033290, Sopen02g010740, Sopen03g017290, Sopen12g028280, Sopen03g009240, Sopen10g026850, Sopen01g036030, Sopen03g006150, Sopen01g025660, Sopen02g004260, Sopen11g028920, Sopen12g009100, Sopen11g023130, Sopen04g006230, Sopen11g018260, Sopen12g010300, Sopen03g012760, Sopen05g023170, Sopen05g033310, Sopen05g006590, Sopen11g003490,
Sopen01g052650, Sopen00g013680, Sopen07g026500, Sopen09g024650, Sopen01g036720, Sopen11g009460, Sopen02g028370, Sopen11g026600, Sopen03g008220, Sopen08g013350, Sopen11g011390, Sopen06g024550, Sopen08g025240, Sopen03g040780, Sopen03g014620, Sopen06g002000, Sopen01g002900, Sopen00g002680, Sopen01g012450, Sopen03g006270, Sopen03g023670, Sopen02g010990, Sopen01g007880, Sopen01g040540, Sopen05g006140,
Sopen04g003760, Sopen07g015740, Sopen02g018950, Sopen05g015440, Sopen06g001870, Sopen03g009860, Sopen10g029620, Sopen07g011130, Sopen02g036590, Sopen00g004600, Sopen09g009400, Sopen01g025080, Sopen11g008120, Sopen02g010500, Sopen10g004720, Sopen01g010340, Sopen09g015260, Sopen00g001090, Sopen09g025200, Sopen01g009000, Sopen05g005640, Sopen03g015210, Sopen02g027550, Sopen12g026560, Sopen03g011510,
Sopen08g027700, Sopen07g021440, Sopen07g014730, Sopen04g034880, Sopen01g048210, Sopen02g022800, Sopen07g014080, Sopen01g036210, Sopen08g021390, Sopen01g022040, Sopen01g049330, Sopen00g006020, Sopen07g024590, Sopen08g001210, Sopen06g011710, Sopen02g007690, Sopen05g032640, Sopen04g023960, Sopen08g006760, Sopen01g042790, Sopen12g011260, Sopen01g007780, Sopen09g019870, Sopen00g005540, Sopen12g025390,
Sopen10g002080, Sopen09g015050, Sopen03g039910, Sopen01g013940, Sopen00g001280, Sopen03g013710, Sopen12g021050, Sopen01g025790, Sopen01g037320, Sopen11g006890, Sopen03g036640, Sopen06g017580, Sopen00g011180, Sopen02g028490, Sopen04g018680, Sopen06g011530, Sopen11g024130, Sopen12g018790, Sopen10g010920, Sopen07g004430, Sopen01g050670, Sopen06g031450, Sopen02g023840, Sopen09g034130, Sopen01g039760,
Sopen07g005510, Sopen00g002970, Sopen02g023220, Sopen09g019650, Sopen11g022660, Sopen04g014120, Sopen10g017020, Sopen12g015290, Sopen09g020330, Sopen06g012930, Sopen10g034080, Sopen04g030710, Sopen09g022570, Sopen07g022160, Sopen11g004850, Sopen11g004340, Sopen07g011860, Sopen03g003230, Sopen02g025170, Sopen04g002720, Sopen01g035570, Sopen08g008990, Sopen06g002630, Sopen03g014180, Sopen02g004800,
Sopen09g023180, Sopen12g027660, Sopen10g012070, Sopen10g033940, Sopen04g035520, Sopen02g030870, Sopen06g001660, Sopen08g005380, Sopen01g013220, Sopen07g015310, Sopen04g009250, Sopen05g032590, Sopen07g009010, Sopen06g022270, Sopen08g020070, Sopen06g015340, Sopen05g027400, Sopen03g025230, Sopen03g032680, Sopen10g035010, Sopen11g018460, Sopen06g013850, Sopen04g015820, Sopen05g026430, Sopen09g026570,
Sopen08g013320, Sopen08g002150, Sopen09g002410, Sopen06g012680, Sopen08g007200, Sopen11g012860, Sopen12g031810, Sopen01g026340, Sopen05g012780, Sopen11g015050, Sopen01g038350, Sopen06g026650, Sopen12g008950, Sopen11g023250, Sopen05g017110, Sopen10g011610, Sopen05g029730, Sopen11g014960, Sopen12g025010, Sopen11g010340, Sopen00g008590, Sopen10g005180, Sopen06g033590, Sopen10g014390, Sopen05g032780,
Sopen12g032000, Sopen09g030410, Sopen07g016070, Sopen02g005320, Sopen03g010430, Sopen05g034510, Sopen01g044750, Sopen03g029130, Sopen08g003700, Sopen04g012140, Sopen06g022280, Sopen08g026310, Sopen01g036020, Sopen07g011010, Sopen02g031230, Sopen10g006150, Sopen02g009800, Sopen05g021430, Sopen05g006820, Sopen06g035510, Sopen02g013090, Sopen05g003210, Sopen05g005700, Sopen01g005410, Sopen06g011780,
Sopen01g041520, Sopen10g012030, Sopen10g035350, Sopen01g007450, Sopen03g028080, Sopen01g005160, Sopen12g011850, Sopen09g013900, Sopen01g045870, Sopen09g009080, Sopen12g013330, Sopen04g018710, Sopen09g028100, Sopen10g024570, Sopen08g026820, Sopen04g019480, Sopen03g025420, Sopen07g003120, Sopen01g033490, Sopen11g015160, Sopen09g017530, Sopen12g016080, Sopen06g033910, Sopen10g020090, Sopen03g001090,
Sopen03g014190, Sopen07g030880, Sopen07g016800, Sopen01g030640, Sopen08g006660, Sopen07g029200, Sopen04g005220, Sopen09g032020, Sopen08g001460, Sopen00g004120, Sopen07g006300, Sopen08g020990, Sopen09g016820, Sopen10g014230, Sopen04g020900, Sopen06g020340, Sopen05g006920, Sopen10g027480, Sopen04g032910, Sopen03g026690, Sopen07g023610, Sopen11g008700, Sopen04g020490, Sopen04g027710, Sopen04g005850,
Sopen01g040060, Sopen11g015910, Sopen07g013210, Sopen11g001860, Sopen04g033980, Sopen10g011220, Sopen03g013990, Sopen01g041980, Sopen05g007120, Sopen01g037680, Sopen01g050450, Sopen05g031350, Sopen01g007470, Sopen12g026780, Sopen05g001030, Sopen03g032080, Sopen05g033000, Sopen03g009950, Sopen12g032020, Sopen00g004270, Sopen04g011230, Sopen12g018940, Sopen02g037300, Sopen01g033690, Sopen04g011320,
Sopen12g004180, Sopen05g017820, Sopen03g037290, Sopen03g021770, Sopen11g027190, Sopen02g005770, Sopen01g004590, Sopen00g011340, Sopen03g034680, Sopen03g007760, Sopen07g030680, Sopen01g023140, Sopen11g027610, Sopen11g024020, Sopen05g011910, Sopen09g034920, Sopen07g023980, Sopen06g010630, Sopen07g009690, Sopen09g004390, Sopen12g032420, Sopen06g003470, Sopen09g005550, Sopen02g028630, Sopen04g011290,
Sopen11g009670, Sopen06g014670, Sopen04g007580, Sopen10g023200, Sopen09g032240, Sopen01g017970, Sopen03g002700, Sopen06g027470, Sopen00g007550, Sopen12g005640, Sopen08g007580, Sopen02g026150, Sopen05g021530, Sopen05g021450, Sopen01g011290, Sopen06g010310, Sopen01g040190, Sopen05g026790, Sopen02g005190, Sopen02g024870, Sopen02g030650, Sopen10g029940, Sopen00g002160, Sopen09g026120, Sopen11g028860,
Sopen00g007560, Sopen11g014040, Sopen07g031330, Sopen11g008000, Sopen04g024510, Sopen04g017510, Sopen03g011830, Sopen07g004550, Sopen05g009030, Sopen01g013080, Sopen09g029750, Sopen10g030680, Sopen02g020100, Sopen11g013580, Sopen10g021420, Sopen12g024510, Sopen09g029570, Sopen03g033730, Sopen00g012130, Sopen06g011030, Sopen06g013130, Sopen04g011000, Sopen01g041050, Sopen08g008190, Sopen10g017990
